DTTP biosynthesis in Colletotrichum salicis

Class: Pyrimidine metabolism. Proteins placed by automatic annotation (unreviewed entries).

Member: thymidylate synthase (EC 2.1.1.45). Genes: CSAL01_07131 (A0A135V238)
  dUMP + (6R)-5,10-methylene-5,6,7,8-tetrahydrofolate = 7,8-dihydrofolate + dTMP [RHEA:12104]
